MapMan bin: Nutrient uptake > transition metal homeostasis > transport > iron cation transporter (MAR1)
Species: Cucumis sativus
Database: MapMan bin assignment (MapMan store resource 536)
Identifier: 25.4.4.14
Parent bin: Nutrient uptake > transition metal homeostasis > transport

Genes assigned to this bin (1):
- csav3_2g007160
